# Tp1g38700 targets

Organism: Thellungiella parvula
Source: PlantRegMap
Method: promoter motif matches that lie in conserved elements or pass the FunTFBS conservation filter

Targets with a functional binding site (FunTFBS) (11):
Tp5g35150 Tp1g20250 Tp6g39290 Tp6g39280 Tp1g01640 Tp1g02000 Tp7g29550 Tp7g35430 Tp4g28910 Tp2g27240 Tp3g21710

Targets with a motif in a conserved element (52):
Tp3g06450, Tp1g29600, Tp7g10870, Tp1g03780, Tp2g28540, Tp5g23170, Tp6g20980, Tp6g15620, Tp5g25060, Tp4g16940, Tp7g33940, Tp3g14810, Tp5g07200, Tp1g19230, Tp1g17960, Tp1g41620, Tp5g04910, Tp1g35840, Tp6g17990, Tp3g33500, Tp6g02590, Tp1g16030, Tp2g10720, Tp5g21070, Tp2g30340,
Tp3g01780, Tp2g05470, Tp7g32220, Tp5g10320, Tp3g15380, Tp2g25770, Tp4g27960, Tp7g36770, Tp2g28930, Tp3g13950, Tp1g27320, Tp3g17910, Tp7g15800, Tp1g16920, Tp7g16110, Tp4g28450, Tp7g33930, Tp3g13400, Tp2g27110, Tp2g15230, Tp6g17980, Tp6g27430, Tp1g25640, Tp5g05640, Tp1g01430,
Tp4g03960, Tp2g19820
